MapMan bin: RNA processing > organelle machinery > RNA modification > C-to-U RNA editing > PPR-type RNA editing factor activities > RNA editing factor (SLO1)
Species: Calamus simplicifolius
Database: MapMan bin assignment (PLAZA 5.0)
Identifier: 16.11.3.3.4.1
Parent bin: RNA processing > organelle machinery > RNA modification > C-to-U RNA editing > PPR-type RNA editing factor activities

Genes assigned to this bin (1):
- CALSI_Maker00041950
